Organism: Pisum sativum
Source: MapMan bin assignment (PLAZA 5.0)

Genes assigned to this bin (3):
- Psat2g033440
- Psat5g017080
- Psat6g008960

MapMan bin: Nucleotide metabolism > purines > catabolism > 5'-nucleotidase
Identifier: 6.1.5.1
Parent bin: Nucleotide metabolism > purines > catabolism
